One subsystem of AGORA2 Clostridium bolteae WAL 14578, a genome-scale metabolic model of Clostridium bolteae WAL 14578, version 2.01: 18 reactions and 5 genes.

1. Hydrolysis of L-alanyl-L-aspartate, EC 3.4.11.23
   L-alanyl-L-aspartate + H2O <-> L-alanine + L-aspartate  (cytosol)
   Genes: HMPREF9472_RS16930 or (HMPREF9472_RS20075 or HMPREF9472_RS20210 or HMPREF9472_RS17365) or HMPREF9472_RS05720 or HMPREF9472_RS05720

2. Hydrolysis of L-alanyl-L-glutamine, EC 3.4.11.23
   L-alanyl-L-glutamine + H2O <-> L-alanine + L-glutamine  (cytosol)
   Genes: HMPREF9472_RS16930 or (HMPREF9472_RS17365 or HMPREF9472_RS20210 or HMPREF9472_RS20075) or HMPREF9472_RS05720 or HMPREF9472_RS05720

3. Hydrolysis of L-alanyl-L-glutamate, EC 3.4.11.23
   L-alanyl-L-glutamate + H2O <-> L-alanine + L-glutamate  (cytosol)
   Genes: HMPREF9472_RS16930 or (HMPREF9472_RS20075 or HMPREF9472_RS20210 or HMPREF9472_RS17365) or HMPREF9472_RS05720 or HMPREF9472_RS05720

4. Hydrolysis of L-alanylglycine, EC 3.4.11.23
   L-alanylglycine + H2O <-> L-alanine + Glycine  (cytosol)
   Genes: HMPREF9472_RS16930 or (HMPREF9472_RS17365 or HMPREF9472_RS20210 or HMPREF9472_RS20075) or HMPREF9472_RS05720 or HMPREF9472_RS05720

5. Hydrolysis of L-alanyl-L-histidine, EC 3.4.11.23
   L-alanyl-L-histidine + H2O <-> L-alanine + L-histidine  (cytosol)
   Genes: HMPREF9472_RS16930 or (HMPREF9472_RS17365 or HMPREF9472_RS20210 or HMPREF9472_RS20075) or HMPREF9472_RS05720 or HMPREF9472_RS05720

6. Hydrolysis of L-alanyl-L-leucine, EC 3.4.11.23
   L-alanyl-L-leucine + H2O <-> L-alanine + L-leucine  (cytosol)
   Genes: HMPREF9472_RS16930 or (HMPREF9472_RS20075 or HMPREF9472_RS20210 or HMPREF9472_RS17365) or HMPREF9472_RS05720 or HMPREF9472_RS05720

7. Hydrolysis of L-alanyl-L-threonine, EC 3.4.11.23
   L-alanyl-L-threonine + H2O <-> L-alanine + L-threonine  (cytosol)
   Genes: HMPREF9472_RS16930 or (HMPREF9472_RS17365 or HMPREF9472_RS20210 or HMPREF9472_RS20075) or HMPREF9472_RS05720 or HMPREF9472_RS05720

8. Hydrolysis of L-methionyl-L-alanine, EC 3.4.11.23
   H2O + L-methionyl-L-alanine <-> L-alanine + L-methionine  (cytosol)
   Genes: HMPREF9472_RS16930 or (HMPREF9472_RS17365 or HMPREF9472_RS20075 or HMPREF9472_RS20210) or HMPREF9472_RS05720 or HMPREF9472_RS05720

9. Hydrolysis of Glycyl-L-methionine, EC 3.4.11.23
   Glycyl-L-methionine + H2O <-> Glycine + L-methionine  (cytosol)
   Genes: HMPREF9472_RS16930 or (HMPREF9472_RS20075 or HMPREF9472_RS20210 or HMPREF9472_RS17365) or HMPREF9472_RS05720 or HMPREF9472_RS05720

10. Hydrolysis of Glycyl-L-asparagine, EC 3.4.11.23
   Glycyl-L-asparagine + H2O <-> L-asparagine + Glycine  (cytosol)
   Genes: HMPREF9472_RS16930 or (HMPREF9472_RS20210 or HMPREF9472_RS20075 or HMPREF9472_RS17365) or HMPREF9472_RS05720 or HMPREF9472_RS05720

11. Hydrolysis of Glycyl-L-aspartate, EC 3.4.11.23
   Glycyl-L-aspartate + H2O <-> L-aspartate + Glycine  (cytosol)
   Genes: HMPREF9472_RS16930 or (HMPREF9472_RS20075 or HMPREF9472_RS20210 or HMPREF9472_RS17365) or HMPREF9472_RS05720 or HMPREF9472_RS05720

12. Hydrolysis of Glycyl-L-glutamine, EC 3.4.11.23
   Glycyl-L-glutamine + H2O <-> L-glutamine + Glycine  (cytosol)
   Genes: HMPREF9472_RS16930 or (HMPREF9472_RS17365 or HMPREF9472_RS20075 or HMPREF9472_RS20210) or HMPREF9472_RS05720 or HMPREF9472_RS05720

13. Hydrolysis of Glycyl-L-glutamate, EC 3.4.11.23
   Glycyl-L-glutamate + H2O <-> L-glutamate + Glycine  (cytosol)
   Genes: HMPREF9472_RS16930 or (HMPREF9472_RS17365 or HMPREF9472_RS20075 or HMPREF9472_RS20210) or HMPREF9472_RS05720 or HMPREF9472_RS05720

14. Hydrolysis of Glycylleucine, EC 3.4.11.2
   Glycylleucine + H2O <-> Glycine + L-leucine  (cytosol)
   Genes: HMPREF9472_RS16930 or (HMPREF9472_RS20210 or HMPREF9472_RS20075 or HMPREF9472_RS17365) or HMPREF9472_RS05720 or HMPREF9472_RS05720

15. Hydrolysis of Glycylphenylalanine, EC 3.4.11.2
   Glycylphenylalanine + H2O <-> Glycine + L-phenylalanine  (cytosol)
   Genes: HMPREF9472_RS16930 or (HMPREF9472_RS17365 or HMPREF9472_RS20075 or HMPREF9472_RS20210) or HMPREF9472_RS05720 or HMPREF9472_RS05720

16. Hydrolysis of Prolylglycine, EC 3.4.13.18
   Glycylproline + H2O <-> Glycine + L-proline  (cytosol)
   Genes: HMPREF9472_RS16930 or (HMPREF9472_RS20210 or HMPREF9472_RS20075 or HMPREF9472_RS17365) or HMPREF9472_RS05720 or HMPREF9472_RS05720

17. Hydrolysis of Glycyl-L-tyrosine, EC 3.4.11.23
   Glycyl-L-tyrosine + H2O <-> Glycine + L-tyrosine  (cytosol)
   Genes: HMPREF9472_RS16930 or (HMPREF9472_RS20210 or HMPREF9472_RS20075 or HMPREF9472_RS17365) or HMPREF9472_RS05720 or HMPREF9472_RS05720

18. Gly-Cys aminopeptidase
   Gly-Cys + H2O -> L-cysteine + Glycine  (cytosol)
   Genes: HMPREF9472_RS16930 or (HMPREF9472_RS17365 or HMPREF9472_RS20075 or HMPREF9472_RS20210) or HMPREF9472_RS05720 or HMPREF9472_RS05720

Genes: HMPREF9472_RS16930, HMPREF9472_RS20075, HMPREF9472_RS20210, HMPREF9472_RS17365, HMPREF9472_RS05720

Subsystem: Peptide metabolism